L-arginine biosynthesis in Photorhabdus hindustanensis

Class: Amino-acid biosynthesis. Proteins placed by automatic annotation (unreviewed entries).

Sub-pathway: L-ornithine from N(2)-acetyl-L-ornithine (linear)
Step 1 of 1: acetylornithine deacetylase (EC 3.5.1.16). Genes: argE (C6H66_14200, A0A2S8PZT2)
  N(2)-acetyl-L-ornithine + H2O = L-ornithine + acetate [RHEA:15941]

Sub-pathway: N(2)-acetyl-L-ornithine from L-glutamate
Step 1 of 4: amino-acid N-acetyltransferase (EC 2.3.1.1). Genes: argA (C6H66_07680, A0A2S8Q4F7)
  L-glutamate + acetyl-CoA = N-acetyl-L-glutamate + CoA + H(+) [RHEA:24292]
Step 2 of 4: acetylglutamate kinase (EC 2.7.2.8). Genes: argB (C6H66_14190, A0A2S8PZU9)
  N-acetyl-L-glutamate + ATP = N-acetyl-L-glutamyl 5-phosphate + ADP [RHEA:14629]
Step 3 of 4: N-acetyl-gamma-glutamyl-phosphate reductase (EC 1.2.1.38). Genes: argC (C6H66_14195, A0A2S8PZY6)
  N-acetyl-L-glutamate 5-semialdehyde + phosphate + NADP(+) = N-acetyl-L-glutamyl 5-phosphate + NADPH + H(+) [RHEA:21588]
Step 4 of 4: acetylornithine transaminase (EC 2.6.1.11); succinyldiaminopimelate transaminase (EC 2.6.1.17). Genes: argD (C6H66_12815, A0A2S8Q0V9), argD (C6H66_08640, A0A2S8Q3G0)
  N(2)-acetyl-L-ornithine + 2-oxoglutarate = N-acetyl-L-glutamate 5-semialdehyde + L-glutamate [RHEA:18049]
  N-succinyl-(2S,6S)-2,6-diaminopimelate + 2-oxoglutarate = (S)-2-succinylamino-6-oxoheptanedioate + L-glutamate [RHEA:11960]

Sub-pathway: carbamoyl phosphate from bicarbonate
Step 1 of 1: carbamoyl-phosphate synthase (glutamine-hydrolyzing) (EC 6.3.5.5). Genes: carA (C6H66_07460, A0A0A0CN53)
  hydrogencarbonate + L-glutamine + 2 ATP + H2O = carbamoyl phosphate + L-glutamate + 2 ADP + phosphate + 2 H(+) [RHEA:18633]
  L-glutamine + H2O = L-glutamate + NH4(+) [RHEA:15889]
Step 1 of 1: carbamoyl-phosphate synthase (glutamine-hydrolyzing) (EC 6.3.5.5); carbamoyl-phosphate synthase (ammonia) (EC 6.3.4.16). Genes: carB (C6H66_07465, A0A2S8Q4E2)
  hydrogencarbonate + L-glutamine + 2 ATP + H2O = carbamoyl phosphate + L-glutamate + 2 ADP + phosphate + 2 H(+) [RHEA:18633]
  hydrogencarbonate + NH4(+) + 2 ATP = carbamoyl phosphate + 2 ADP + phosphate + 2 H(+) [RHEA:18029]

Sub-pathway: L-arginine from L-ornithine and carbamoyl phosphate
Step 2 of 3: argininosuccinate synthase (EC 6.3.4.5). Genes: argG (C6H66_14185, A0A2S8PZW4)
  L-citrulline + L-aspartate + ATP = 2-(N(omega)-L-arginino)succinate + AMP + diphosphate + H(+) [RHEA:10932]
Step 3 of 3: argininosuccinate lyase (EC 4.3.2.1). Genes: argH (C6H66_14180, A0A2S8PZU4)
  2-(N(omega)-L-arginino)succinate = fumarate + L-arginine [RHEA:24020]

Not placed at a step:
Other members. Genes: argR (C6H66_03705, A0A0A0CNT1), argG (C6H66_03595, A0A2S8Q744)
